# Sopen11g006040 targets (part 2 of 4)

Organism: Solanum pennellii
Source: PlantRegMap
Method: promoter scan with the factor's binding motif, no further support

Genes with the motif in their promoter, continued:
Sopen04g020230, Sopen06g024090, Sopen00g002570, Sopen02g038980, Sopen05g009290, Sopen12g016950, Sopen11g030600, Sopen09g012620, Sopen03g005060, Sopen03g019260, Sopen10g029470, Sopen10g024050, Sopen11g024540, Sopen08g028680, Sopen04g014590, Sopen07g002880, Sopen04g012040, Sopen10g015940, Sopen02g037650, Sopen02g036250, Sopen02g003120, Sopen10g027380, Sopen09g023340, Sopen09g014680, Sopen01g027480,
Sopen03g019060, Sopen11g022790, Sopen02g031840, Sopen03g038020, Sopen08g021290, Sopen06g023520, Sopen03g040390, Sopen06g034220, Sopen12g007180, Sopen05g011210, Sopen02g038940, Sopen04g025230, Sopen01g041610, Sopen08g031130, Sopen02g019200, Sopen02g002330, Sopen09g009660, Sopen12g026440, Sopen09g006740, Sopen07g019700, Sopen03g026810, Sopen02g023660, Sopen01g031750, Sopen07g032100, Sopen01g015370,
Sopen06g023930, Sopen11g030820, Sopen01g007570, Sopen10g025290, Sopen11g020210, Sopen06g015710, Sopen02g006850, Sopen02g017060, Sopen12g028440, Sopen08g008350, Sopen06g017710, Sopen02g035130, Sopen12g007340, Sopen05g016200, Sopen08g001320, Sopen04g028880, Sopen08g026930, Sopen04g026120, Sopen03g027850, Sopen04g027020, Sopen06g020250, Sopen06g035760, Sopen02g015650, Sopen05g010820, Sopen03g023000,
Sopen02g021700, Sopen04g028990, Sopen08g029270, Sopen06g035160, Sopen07g025000, Sopen12g003120, Sopen01g012900, Sopen02g015430, Sopen09g002530, Sopen07g029990, Sopen05g028320, Sopen10g023630, Sopen03g022120, Sopen05g003170, Sopen05g022600, Sopen06g003850, Sopen11g030830, Sopen11g014370, Sopen05g016190, Sopen08g030470, Sopen11g004290, Sopen04g021170, Sopen10g009470, Sopen03g025540, Sopen07g002300,
Sopen08g021540, Sopen03g013080, Sopen01g053820, Sopen09g030650, Sopen11g020780, Sopen11g007680, Sopen12g020550, Sopen11g009800, Sopen11g020450, Sopen02g034820, Sopen04g003410, Sopen07g006050, Sopen03g016500, Sopen05g014530, Sopen09g007290, Sopen04g008660, Sopen06g026490, Sopen02g038440, Sopen04g026920, Sopen10g009690, Sopen10g015320, Sopen04g029360, Sopen06g016120, Sopen09g007410, Sopen05g032490,
Sopen09g030690, Sopen11g016030, Sopen02g013810, Sopen05g013910, Sopen03g037400, Sopen10g002570, Sopen03g028620, Sopen01g035350, Sopen04g007350, Sopen02g032550, Sopen03g003940, Sopen08g002390, Sopen04g003090, Sopen06g011250, Sopen04g014250, Sopen04g010940, Sopen01g037040, Sopen10g012060, Sopen06g018300, Sopen03g004680, Sopen09g015370, Sopen01g035150, Sopen05g034280, Sopen02g030500, Sopen12g019720,
Sopen07g002180, Sopen06g003160, Sopen10g024600, Sopen02g023270, Sopen03g033810, Sopen04g032360, Sopen05g008420, Sopen05g030820, Sopen09g018050, Sopen12g020420, Sopen07g019850, Sopen05g030650, Sopen08g007290, Sopen02g017900, Sopen08g021390, Sopen11g025310, Sopen01g044900, Sopen08g020050, Sopen04g011630, Sopen07g026650, Sopen09g034150, Sopen10g021170, Sopen10g033510, Sopen08g025860, Sopen10g034630,
Sopen09g008950, Sopen01g031850, Sopen01g053460, Sopen03g004390, Sopen02g035370, Sopen12g004750, Sopen09g028620, Sopen01g045620, Sopen01g049940, Sopen06g014290, Sopen04g019750, Sopen04g022890, Sopen05g028330, Sopen03g026990, Sopen06g027850, Sopen00g004350, Sopen03g018160, Sopen01g018120, Sopen11g010090, Sopen10g013570, Sopen02g031390, Sopen06g022220, Sopen03g039700, Sopen05g029820, Sopen05g025500,
Sopen10g030390, Sopen08g025420, Sopen10g029760, Sopen03g011460, Sopen08g014690, Sopen01g016050, Sopen06g013200, Sopen10g028710, Sopen12g031330, Sopen04g011940, Sopen04g015350, Sopen02g034290, Sopen09g015730, Sopen11g016270, Sopen02g018610, Sopen02g021050, Sopen09g031540, Sopen06g002310, Sopen08g017080, Sopen09g003780, Sopen11g011750, Sopen04g022780, Sopen03g041540, Sopen01g051380, Sopen02g030510,
Sopen08g019410, Sopen07g026810, Sopen03g036730, Sopen11g028200, Sopen07g030140, Sopen02g036500, Sopen01g042760, Sopen03g036760, Sopen04g018500, Sopen02g031780, Sopen06g027250, Sopen03g011010, Sopen03g037820, Sopen05g031920, Sopen09g002200, Sopen09g033290, Sopen04g003140, Sopen08g027570, Sopen00g001990, Sopen03g008240, Sopen09g034770, Sopen05g011060, Sopen07g027150, Sopen04g036290, Sopen05g003030,
Sopen02g002340, Sopen12g029100, Sopen10g030750, Sopen06g033940, Sopen06g032240, Sopen08g015040, Sopen02g010070, Sopen01g001180, Sopen01g004440, Sopen08g025590, Sopen08g025330, Sopen10g008490, Sopen08g029170, Sopen01g016330, Sopen09g007000, Sopen05g027980, Sopen03g036560, Sopen08g004560, Sopen12g017700, Sopen07g022760, Sopen03g022480, Sopen03g038470, Sopen03g006180, Sopen02g025120, Sopen11g003730,
Sopen03g028760, Sopen02g009440, Sopen05g007940, Sopen01g028980, Sopen02g009260, Sopen02g027720, Sopen05g001990, Sopen01g008410, Sopen02g015880, Sopen10g014180, Sopen07g028210, Sopen11g005640, Sopen02g025260, Sopen10g033480, Sopen09g002710, Sopen02g020150, Sopen04g029560, Sopen04g030600, Sopen03g037390, Sopen05g006720, Sopen04g015060, Sopen09g007480, Sopen02g028430, Sopen02g025890, Sopen02g026840,
Sopen11g025230, Sopen01g047500, Sopen11g028950, Sopen12g029720, Sopen06g014210, Sopen12g018910, Sopen02g016930, Sopen03g037090, Sopen12g006880, Sopen12g024410, Sopen01g015240, Sopen02g030370, Sopen06g007510, Sopen06g011420, Sopen06g001990, Sopen11g013390, Sopen09g027040, Sopen11g022880, Sopen02g038060, Sopen01g049960, Sopen10g011130, Sopen08g008680, Sopen04g036100, Sopen05g008440, Sopen05g008670,
Sopen09g022070, Sopen02g027780, Sopen06g017430, Sopen06g034740, Sopen09g031920, Sopen09g024630, Sopen03g027710, Sopen03g037490, Sopen01g031550, Sopen01g014540, Sopen05g028850, Sopen12g011930, Sopen04g004570, Sopen03g040480, Sopen06g034260, Sopen05g010270, Sopen01g027620, Sopen07g033810, Sopen04g017340, Sopen06g014960, Sopen08g017940, Sopen02g027900, Sopen00g005490, Sopen02g005720, Sopen06g025360,
Sopen10g023020, Sopen08g024860, Sopen04g026980, Sopen01g038030, Sopen00g010090, Sopen05g024370, Sopen06g018900, Sopen04g026030, Sopen05g001590, Sopen06g034270, Sopen09g010530, Sopen07g012500, Sopen11g016620, Sopen11g001860, Sopen05g029640, Sopen09g022190, Sopen08g024100, Sopen08g028280, Sopen03g038110, Sopen02g003930, Sopen09g021700, Sopen10g021320, Sopen11g003790, Sopen12g002040, Sopen04g003210,
Sopen05g027250, Sopen03g030240, Sopen10g002310, Sopen12g029830, Sopen04g034790, Sopen12g006210, Sopen03g041340, Sopen02g016380, Sopen11g002990, Sopen06g014400, Sopen07g012540, Sopen10g017740, Sopen11g029900, Sopen04g031670, Sopen06g014060, Sopen06g002860, Sopen11g013030, Sopen12g012220, Sopen04g001710, Sopen10g024700, Sopen08g020560, Sopen06g005380, Sopen02g023500, Sopen05g029670, Sopen01g026770,
Sopen10g031420, Sopen03g041290, Sopen06g033880, Sopen04g028350, Sopen04g025930, Sopen11g019340, Sopen10g022430, Sopen07g014810, Sopen06g007300, Sopen08g022630, Sopen08g009580, Sopen11g027930, Sopen04g012980, Sopen06g012960, Sopen02g020500, Sopen04g017590, Sopen01g007110, Sopen06g023870, Sopen11g009090, Sopen10g027880, Sopen11g017970, Sopen06g021690, Sopen01g015550, Sopen04g004700, Sopen06g031020,
Sopen10g032640, Sopen02g005130, Sopen09g031650, Sopen09g030780, Sopen06g024500, Sopen05g007820, Sopen01g028210, Sopen05g034690, Sopen03g024890, Sopen02g011600, Sopen11g008220, Sopen03g040810, Sopen00g007990, Sopen11g028930, Sopen08g030960, Sopen11g002620, Sopen06g030490, Sopen01g034210, Sopen12g003770, Sopen06g012570, Sopen01g046250, Sopen03g013640, Sopen07g020180, Sopen01g035530, Sopen02g021960,
Sopen08g025500, Sopen01g040000, Sopen03g037220, Sopen02g004440, Sopen01g001960, Sopen04g025430, Sopen03g002000, Sopen03g005490, Sopen05g024980, Sopen11g019360, Sopen07g028600, Sopen04g003710, Sopen08g018700, Sopen02g023090, Sopen03g022710, Sopen12g011060, Sopen12g033490, Sopen01g052370, Sopen02g017110, Sopen09g005070, Sopen08g027730, Sopen05g024070, Sopen12g031000, Sopen10g027690, Sopen03g014540,
Sopen01g050240, Sopen04g004310, Sopen00g013390, Sopen04g005640, Sopen01g015440, Sopen12g012150, Sopen05g027110, Sopen03g025250, Sopen05g007070, Sopen11g030570, Sopen01g044720, Sopen06g034060, Sopen02g017380, Sopen01g001550, Sopen01g012490, Sopen02g008570, Sopen01g030010, Sopen08g027280, Sopen05g015000, Sopen02g030900, Sopen12g013510, Sopen11g030240, Sopen02g009210, Sopen06g034620, Sopen01g009660,
Sopen10g022780, Sopen04g027160, Sopen01g037830, Sopen02g021290, Sopen01g049580, Sopen01g025150, Sopen08g004880, Sopen04g020920, Sopen04g028270, Sopen01g036680, Sopen00g012820, Sopen01g038830, Sopen11g009390, Sopen03g023540, Sopen10g030970, Sopen04g012600, Sopen10g011170, Sopen10g017490, Sopen03g005740, Sopen12g030970, Sopen02g018930, Sopen03g011400, Sopen05g020070, Sopen04g024820, Sopen07g006440,
Sopen07g004160, Sopen03g023330, Sopen05g004040, Sopen05g013640, Sopen01g049070, Sopen04g025140, Sopen08g020960, Sopen10g010500, Sopen12g034520, Sopen01g032060, Sopen02g001110, Sopen05g020390, Sopen10g005170, Sopen06g020130, Sopen10g032880, Sopen10g024810, Sopen11g004120, Sopen08g029440, Sopen01g044450, Sopen05g007520, Sopen12g002190, Sopen12g009980, Sopen10g035750, Sopen08g003070, Sopen05g016320,
Sopen09g033780, Sopen03g037130, Sopen07g027700, Sopen02g001580, Sopen01g015960, Sopen07g033050, Sopen01g027340, Sopen11g001650, Sopen04g036190, Sopen06g008410, Sopen04g029470, Sopen11g018860, Sopen01g035640, Sopen01g037470, Sopen07g005740, Sopen09g003750, Sopen02g038880, Sopen04g029540, Sopen07g005990, Sopen10g030340, Sopen00g011290, Sopen03g025550, Sopen08g022930, Sopen06g025770, Sopen05g029200,
Sopen01g026960, Sopen10g020600, Sopen02g014240, Sopen04g029680, Sopen02g016940, Sopen07g021100, Sopen02g037640, Sopen06g016900, Sopen11g004810, Sopen06g022200, Sopen04g003400, Sopen11g010040, Sopen08g022290, Sopen11g027250, Sopen12g030100, Sopen12g005350, Sopen01g025260, Sopen03g009120, Sopen12g034360, Sopen04g019770, Sopen00g003300, Sopen05g020890, Sopen07g017900, Sopen07g026450, Sopen03g003350,
Sopen03g030680, Sopen03g029990, Sopen07g016770, Sopen01g021430, Sopen02g014570, Sopen09g035750, Sopen03g022450, Sopen05g032520, Sopen06g016750, Sopen08g016280, Sopen12g021050, Sopen04g011140, Sopen08g021680, Sopen01g031470, Sopen11g005130, Sopen09g023480, Sopen08g022140, Sopen02g021110, Sopen03g026060, Sopen05g034170, Sopen03g026710, Sopen04g032060, Sopen08g027950, Sopen05g027280, Sopen03g005620,
Sopen01g012930, Sopen05g003680, Sopen11g028090, Sopen12g021080, Sopen04g013810, Sopen01g020250, Sopen05g026070, Sopen10g018730, Sopen07g015370, Sopen07g014730, Sopen01g003680, Sopen01g037750, Sopen03g003930, Sopen10g014970, Sopen05g018270, Sopen11g013990, Sopen12g017170, Sopen02g006050, Sopen04g021720, Sopen09g029190, Sopen09g033700, Sopen01g021910, Sopen08g031350, Sopen02g011820, Sopen06g026640,
Sopen02g023170, Sopen03g010700, Sopen10g018150, Sopen04g017970, Sopen12g028910, Sopen04g033250, Sopen01g042110, Sopen11g001670, Sopen00g005940, Sopen12g029280, Sopen06g003600, Sopen10g024030, Sopen04g019960, Sopen08g023330, Sopen12g033130, Sopen01g041870, Sopen03g033430, Sopen06g035240, Sopen04g008890, Sopen05g013630, Sopen08g003910, Sopen06g020490, Sopen01g043380, Sopen09g024720, Sopen09g032610,
Sopen01g030100, Sopen08g004980, Sopen09g021140, Sopen06g011030, Sopen01g041920, Sopen10g009340, Sopen07g011480, Sopen06g030830, Sopen11g014850, Sopen12g028130, Sopen11g029800, Sopen07g009220, Sopen04g032990, Sopen11g024260, Sopen03g002980, Sopen02g023010, Sopen01g052300, Sopen01g014010, Sopen08g003160, Sopen09g011130, Sopen01g026950, Sopen06g012800, Sopen10g003680, Sopen10g034990, Sopen01g014260,
Sopen10g003860, Sopen07g010690, Sopen01g046680, Sopen06g024000, Sopen05g027820, Sopen05g018290, Sopen04g021020, Sopen09g033490, Sopen04g026660, Sopen12g025030, Sopen09g001100, Sopen03g036860, Sopen06g027290, Sopen02g023670, Sopen06g023070, Sopen09g019320, Sopen07g016130, Sopen05g013800, Sopen11g010600, Sopen01g009190, Sopen08g002080, Sopen01g009200, Sopen12g004170, Sopen05g012680, Sopen04g008580,
Sopen06g016930, Sopen12g021160, Sopen08g017630, Sopen03g040580, Sopen03g011380, Sopen12g033220, Sopen05g025470, Sopen02g008520, Sopen07g019840, Sopen01g006570, Sopen03g035870, Sopen08g021000, Sopen01g004180, Sopen02g017300, Sopen02g011260, Sopen08g022910, Sopen12g026280, Sopen02g032370, Sopen10g029280, Sopen07g014450, Sopen06g023970, Sopen12g009830, Sopen01g052070, Sopen01g048280, Sopen01g005010,
Sopen03g015060, Sopen10g018300, Sopen10g023150, Sopen10g011670, Sopen10g033050, Sopen11g004300, Sopen08g025170, Sopen03g002590, Sopen03g003740, Sopen11g002310, Sopen03g029540, Sopen10g017810, Sopen12g024390, Sopen11g023470, Sopen07g026110, Sopen00g009310, Sopen06g015830, Sopen08g029500, Sopen01g052650, Sopen03g013930, Sopen06g001460, Sopen04g017760, Sopen08g014450, Sopen06g006210, Sopen12g013220,
Sopen12g006290, Sopen08g027520, Sopen10g029290, Sopen11g030320, Sopen11g029680, Sopen08g010830, Sopen11g019490, Sopen02g026660, Sopen07g025550, Sopen05g006670, Sopen08g004970, Sopen11g006350, Sopen08g001730, Sopen11g004680, Sopen01g021110, Sopen04g029190, Sopen04g007340, Sopen11g020010, Sopen02g005320, Sopen01g040870, Sopen11g014930, Sopen12g003090, Sopen01g026880, Sopen12g032500, Sopen05g005070,
Sopen03g026010, Sopen12g009900, Sopen04g025100, Sopen09g025460, Sopen10g001270, Sopen09g007460, Sopen01g032680, Sopen06g030450, Sopen02g037670, Sopen06g020280, Sopen08g017880, Sopen01g018740, Sopen09g033110, Sopen02g017530, Sopen02g020480, Sopen09g004600, Sopen01g023720, Sopen06g020810, Sopen01g021810, Sopen05g012150, Sopen07g005110, Sopen05g033300, Sopen07g007440, Sopen01g040660, Sopen03g016150,
Sopen08g029830, Sopen08g017370, Sopen09g026730, Sopen06g017690, Sopen10g011860, Sopen04g034640, Sopen03g034860, Sopen04g021500, Sopen04g035540, Sopen01g019480, Sopen01g016440, Sopen11g007640, Sopen12g017000, Sopen09g011480, Sopen08g009140, Sopen02g030190, Sopen09g004020, Sopen07g003720, Sopen04g027900, Sopen10g020400, Sopen11g006870, Sopen02g022040, Sopen02g021760, Sopen01g032610, Sopen01g027430,
Sopen01g014970, Sopen12g034790, Sopen02g032700, Sopen09g014290, Sopen04g021670, Sopen04g031460, Sopen01g046790, Sopen01g035510, Sopen07g033130, Sopen09g027300, Sopen05g007930, Sopen12g014270, Sopen09g004830, Sopen03g018090, Sopen06g012030, Sopen10g006540, Sopen09g005830, Sopen12g033000, Sopen02g031800, Sopen11g027520, Sopen02g037370, Sopen11g030650, Sopen02g036730, Sopen10g028690, Sopen11g006760,
Sopen09g029330, Sopen08g025350, Sopen07g004360, Sopen01g053970, Sopen07g003630, Sopen02g015620, Sopen05g008950, Sopen01g051510, Sopen07g024460, Sopen01g010590, Sopen11g008700, Sopen01g052610, Sopen10g021710, Sopen12g002410, Sopen05g016980, Sopen06g003510, Sopen12g018670, Sopen11g009960, Sopen08g030250, Sopen11g028420, Sopen03g031920, Sopen06g026140, Sopen01g001770, Sopen06g034280, Sopen04g034080,
Sopen10g031260, Sopen07g034050, Sopen01g004210, Sopen08g003260, Sopen01g051840, Sopen10g029320, Sopen03g039550, Sopen08g001440, Sopen03g002870, Sopen09g026050, Sopen01g037060, Sopen02g013100, Sopen11g007770, Sopen04g028950, Sopen03g028980, Sopen06g033390, Sopen01g036220, Sopen12g032520, Sopen02g034910, Sopen07g024210, Sopen02g014170, Sopen11g013590, Sopen06g030260, Sopen04g011950, Sopen09g005000,
Sopen09g024330, Sopen12g015710, Sopen04g035360, Sopen03g010240, Sopen06g020020, Sopen05g023170, Sopen04g020690, Sopen08g025810, Sopen01g043290, Sopen05g025110, Sopen11g022500, Sopen09g020340, Sopen01g028480, Sopen02g035550, Sopen08g013450, Sopen11g002590, Sopen04g030810, Sopen05g032640, Sopen08g029580, Sopen06g004160, Sopen02g009530, Sopen02g004110, Sopen02g014370, Sopen10g034260, Sopen12g033600,
Sopen06g011780, Sopen06g033850, Sopen06g014370, Sopen08g028530, Sopen08g019340, Sopen05g008860, Sopen01g049630, Sopen12g009210, Sopen07g022080, Sopen12g016290, Sopen01g017150, Sopen02g031200, Sopen03g001990, Sopen01g036630, Sopen01g032570, Sopen10g006490, Sopen01g049500, Sopen02g001800, Sopen04g035280, Sopen10g031240, Sopen10g005490, Sopen08g029730, Sopen10g012520, Sopen03g033090, Sopen02g025380,
Sopen07g011750, Sopen03g025660, Sopen12g033740, Sopen02g022020, Sopen06g005880, Sopen05g023400, Sopen02g027070, Sopen02g034070, Sopen10g029200, Sopen03g018540, Sopen12g008470, Sopen05g030020, Sopen08g011180, Sopen01g017640, Sopen10g012970, Sopen03g028700, Sopen01g011340, Sopen05g024930, Sopen12g025170, Sopen04g007980, Sopen10g028970, Sopen03g034020, Sopen02g020400, Sopen04g016370, Sopen11g003900,
Sopen04g030370, Sopen10g020630, Sopen08g014520, Sopen11g010470, Sopen06g035610, Sopen12g029840, Sopen07g020740, Sopen01g008250, Sopen05g012840, Sopen01g049590, Sopen05g007550, Sopen01g016860, Sopen12g032940, Sopen07g005490, Sopen02g010760, Sopen04g023290, Sopen06g022600, Sopen03g037680, Sopen04g025440, Sopen09g002170, Sopen05g015070, Sopen10g005450, Sopen06g020040, Sopen10g014240, Sopen01g013900,
Sopen04g032730, Sopen01g003210, Sopen12g030650, Sopen06g004400, Sopen10g031300, Sopen01g022140, Sopen08g006310, Sopen05g030770, Sopen03g032550, Sopen06g009120, Sopen08g027530, Sopen07g024410, Sopen10g001010, Sopen09g025330, Sopen11g005110, Sopen05g028360, Sopen04g008350, Sopen08g021280, Sopen07g030760, Sopen02g012750, Sopen07g013410, Sopen00g001060, Sopen06g019080, Sopen07g028220, Sopen01g030670,
Sopen03g040600, Sopen04g026620, Sopen10g034040, Sopen08g029640, Sopen04g023920, Sopen12g023900, Sopen11g022620, Sopen12g020770, Sopen07g029680, Sopen01g005040, Sopen08g003820, Sopen04g015790, Sopen07g011250, Sopen03g034160, Sopen01g017440, Sopen10g021220, Sopen10g031770, Sopen03g029950, Sopen11g003940, Sopen04g002180, Sopen08g006910, Sopen06g026540, Sopen07g005420, Sopen07g023120, Sopen08g028500,
Sopen06g017600, Sopen03g010530, Sopen01g013960, Sopen04g026280, Sopen05g002480, Sopen08g008180, Sopen02g031720, Sopen06g017480, Sopen08g020070, Sopen08g006880, Sopen06g014580, Sopen06g008020, Sopen07g006690, Sopen11g027750, Sopen04g031110, Sopen01g004070, Sopen06g005750, Sopen08g021870, Sopen07g016520, Sopen01g053240, Sopen10g015520, Sopen08g014240, Sopen03g032680, Sopen02g023470, Sopen08g021970,
Sopen05g007430, Sopen08g020290, Sopen01g047510, Sopen02g003160, Sopen10g032270, Sopen02g001570, Sopen07g006010, Sopen05g019710, Sopen01g019090, Sopen10g009290, Sopen08g004160, Sopen01g043020, Sopen03g013050, Sopen02g031880, Sopen09g003960, Sopen02g023860, Sopen03g030710, Sopen07g004820, Sopen05g027640, Sopen11g028620, Sopen01g037290, Sopen07g006260, Sopen12g025610, Sopen04g034830, Sopen01g045750,
Sopen06g033060, Sopen05g031160, Sopen01g004670, Sopen10g011990, Sopen09g015110, Sopen09g012960, Sopen04g029090, Sopen07g004840, Sopen09g026510, Sopen05g031020, Sopen02g037210, Sopen07g002810, Sopen10g031060, Sopen11g013230, Sopen02g003620, Sopen09g012440, Sopen12g029110, Sopen06g005590, Sopen03g015560, Sopen10g023490, Sopen09g034620, Sopen04g008880, Sopen11g029590, Sopen07g024920, Sopen11g024410,
Sopen03g035780, Sopen05g004590, Sopen10g023570, Sopen04g013230, Sopen10g017690, Sopen12g002850, Sopen04g024610, Sopen01g028080, Sopen04g005080, Sopen07g021600, Sopen05g013230, Sopen03g023210, Sopen01g040450, Sopen09g036220, Sopen02g026740, Sopen02g027030, Sopen06g035220, Sopen04g021800, Sopen12g007910, Sopen05g033170, Sopen02g003630, Sopen02g021690, Sopen03g010310, Sopen12g022360, Sopen12g001850,
Sopen06g014170, Sopen06g013050, Sopen02g015270, Sopen08g016980, Sopen09g033900, Sopen06g027780, Sopen11g016100, Sopen03g032460, Sopen06g030780, Sopen10g020170, Sopen11g007360, Sopen04g024840, Sopen01g021280, Sopen05g019520, Sopen06g004090, Sopen01g001940, Sopen04g029810, Sopen10g027150, Sopen05g027920, Sopen10g033780, Sopen03g035930, Sopen10g009540, Sopen02g009730, Sopen07g023470, Sopen06g028100,
Sopen11g026700, Sopen05g033580, Sopen04g028220, Sopen03g014180, Sopen03g021730, Sopen03g038180, Sopen06g027110, Sopen12g009090, Sopen12g016310, Sopen04g024590, Sopen05g034210, Sopen09g007210, Sopen04g030340, Sopen12g024670, Sopen01g038450, Sopen02g013370, Sopen05g015180, Sopen05g021680, Sopen02g028960, Sopen12g032100, Sopen12g030990, Sopen02g033040, Sopen07g024470, Sopen04g021110, Sopen05g033770,
Sopen10g005720, Sopen01g016630, Sopen12g024050, Sopen02g004670, Sopen09g001580, Sopen07g026660, Sopen05g006580, Sopen11g021520, Sopen09g028320, Sopen08g009050, Sopen09g011120, Sopen05g001620, Sopen04g018640, Sopen01g044340, Sopen09g030570, Sopen01g010620, Sopen04g010340, Sopen12g005000, Sopen05g034490, Sopen01g036280, Sopen12g032220, Sopen10g032600, Sopen01g054160, Sopen08g029300, Sopen11g029000,
Sopen12g034960, Sopen09g024750, Sopen12g019240, Sopen05g002290, Sopen12g032600, Sopen03g036670, Sopen06g027190, Sopen08g001650, Sopen06g002170, Sopen04g007520, Sopen10g026950, Sopen04g036150, Sopen01g041740, Sopen07g001380, Sopen01g026690, Sopen12g030120, Sopen02g030070, Sopen08g005440, Sopen08g024050, Sopen01g035390, Sopen01g040690, Sopen03g021210, Sopen05g011880, Sopen07g034490, Sopen06g018380,
Sopen05g008460, Sopen00g010230, Sopen09g013930, Sopen03g006980, Sopen03g022690, Sopen03g003030, Sopen05g019420, Sopen02g001950, Sopen03g019320, Sopen10g004010, Sopen12g027550, Sopen06g033650, Sopen08g030460, Sopen06g020860, Sopen01g003700, Sopen02g024310, Sopen04g033630, Sopen01g025500, Sopen03g007420, Sopen12g011090, Sopen02g015470, Sopen02g004880, Sopen09g026570, Sopen12g013730, Sopen11g030810,
Sopen03g036790, Sopen05g026930, Sopen07g027100, Sopen10g015020, Sopen12g029610, Sopen04g009970, Sopen08g005840, Sopen07g025150, Sopen04g003390, Sopen01g033750, Sopen12g031690, Sopen10g010260, Sopen01g006940, Sopen11g018220, Sopen02g037540, Sopen10g004110, Sopen03g037560, Sopen08g029560, Sopen02g034850, Sopen01g020740, Sopen04g025770, Sopen10g031440, Sopen02g011890, Sopen03g004930, Sopen12g013320,
Sopen12g014770, Sopen03g006430, Sopen12g009380, Sopen02g025940, Sopen10g024120, Sopen06g025870, Sopen01g040310, Sopen07g019960, Sopen01g039690, Sopen09g034060, Sopen09g007620, Sopen09g033730, Sopen04g018490, Sopen12g030090, Sopen08g021530, Sopen05g033560, Sopen11g028650, Sopen09g024660, Sopen04g026230, Sopen03g025480, Sopen04g035350, Sopen05g018670, Sopen06g021320, Sopen00g007600, Sopen03g005750,
Sopen11g017680, Sopen08g006080, Sopen02g023410, Sopen09g025120, Sopen09g015090, Sopen06g032370, Sopen03g020580, Sopen06g033010, Sopen03g040190, Sopen09g036290, Sopen10g015990, Sopen06g030500, Sopen03g024930, Sopen02g016920, Sopen12g034170, Sopen05g029910, Sopen08g022110, Sopen03g039230, Sopen05g027510, Sopen10g021230, Sopen12g033090, Sopen10g003820, Sopen10g009250, Sopen08g025120, Sopen01g005150,
Sopen04g020100, Sopen09g010630, Sopen09g004450, Sopen02g024200, Sopen09g006540, Sopen06g015280, Sopen12g003070, Sopen01g038980, Sopen09g008300, Sopen07g017990, Sopen10g018880, Sopen11g029280, Sopen03g040950, Sopen09g027540, Sopen05g020470, Sopen04g019930, Sopen04g002860, Sopen08g005190, Sopen07g033660, Sopen01g016930, Sopen01g009100, Sopen08g015840, Sopen06g020390, Sopen01g016460, Sopen08g006000,
Sopen05g033880, Sopen09g024800, Sopen03g034660, Sopen05g008220, Sopen08g001090, Sopen00g007300, Sopen11g003490, Sopen06g018480, Sopen01g025250, Sopen07g032200, Sopen01g017160, Sopen12g029850, Sopen01g041490, Sopen01g051230, Sopen10g017000, Sopen06g027520, Sopen06g034980, Sopen05g023790, Sopen05g008320, Sopen12g024100, Sopen10g005580, Sopen09g036000, Sopen01g034190, Sopen01g013290, Sopen02g002970,
Sopen09g001130, Sopen11g013290, Sopen08g018740, Sopen03g031110, Sopen07g026410, Sopen10g027510, Sopen01g039130, Sopen06g033450, Sopen01g008760, Sopen04g015680, Sopen03g025560, Sopen06g031560, Sopen05g013970, Sopen03g028550, Sopen12g022910, Sopen05g007880, Sopen01g029840, Sopen12g031820, Sopen11g010140, Sopen03g040120, Sopen05g005810, Sopen10g014160, Sopen11g022550, Sopen06g017730, Sopen05g018390,
Sopen10g010570, Sopen10g027460, Sopen09g032750, Sopen10g004530, Sopen01g023790, Sopen12g028850, Sopen05g001390, Sopen03g012710, Sopen11g024660, Sopen03g013830, Sopen04g012700, Sopen10g011900, Sopen05g027880, Sopen01g045800, Sopen04g008960, Sopen12g011690, Sopen02g003700, Sopen12g003910, Sopen01g016980, Sopen12g023160, Sopen08g030430, Sopen04g022970, Sopen03g009700, Sopen03g030990, Sopen05g007900,
Sopen11g003720, Sopen07g033230, Sopen09g001230, Sopen04g022140, Sopen01g049240, Sopen06g034480, Sopen06g021570, Sopen09g024910, Sopen02g008900, Sopen05g008620, Sopen08g001840, Sopen06g026150, Sopen02g027270, Sopen06g009650, Sopen06g007650, Sopen04g035520, Sopen03g030640, Sopen07g023510, Sopen06g024290, Sopen03g030390, Sopen10g027110, Sopen04g029980, Sopen05g019190, Sopen08g029320, Sopen11g018430,
Sopen07g025710, Sopen02g008510, Sopen09g019350, Sopen08g012120, Sopen02g015570, Sopen06g006860, Sopen04g027400, Sopen07g033610, Sopen03g008470, Sopen03g022840, Sopen04g026560, Sopen06g011400, Sopen11g026610, Sopen01g041890, Sopen04g005660, Sopen03g023480, Sopen00g011480, Sopen11g016990, Sopen06g031990, Sopen06g012130, Sopen09g007440, Sopen06g026400, Sopen11g011380, Sopen10g004580, Sopen01g005460,
Sopen04g019700, Sopen01g045630, Sopen09g005600, Sopen04g022270, Sopen01g007300, Sopen05g008900, Sopen02g032280, Sopen08g019650, Sopen02g018520, Sopen05g008590, Sopen09g020680, Sopen05g013710, Sopen07g003890, Sopen05g032870, Sopen01g010980, Sopen11g029420, Sopen11g022290, Sopen09g031160, Sopen08g020080, Sopen08g026130, Sopen08g006830, Sopen06g005460, Sopen05g022730, Sopen02g025680, Sopen10g020950,
Sopen06g003530, Sopen04g033960, Sopen09g027000, Sopen08g020350, Sopen03g024220, Sopen02g019850, Sopen09g025240, Sopen07g033190, Sopen05g010310, Sopen05g031060, Sopen05g019380, Sopen11g028590, Sopen12g029400, Sopen04g019330, Sopen05g008210, Sopen11g020720, Sopen12g024440, Sopen00g002420, Sopen04g015670, Sopen11g025010, Sopen03g014620, Sopen06g025580, Sopen03g011760, Sopen04g017230, Sopen10g029300,
Sopen11g002680, Sopen11g026750, Sopen09g031880, Sopen05g001290, Sopen07g019970, Sopen09g012510, Sopen12g007590, Sopen12g001970, Sopen02g011630, Sopen06g023760, Sopen08g030210, Sopen07g022520, Sopen06g016780, Sopen07g016580, Sopen06g008840, Sopen01g015330, Sopen10g025300, Sopen03g027480, Sopen00g004620, Sopen05g011300, Sopen08g022210, Sopen05g029840, Sopen01g005920, Sopen11g013310, Sopen03g023440,
Sopen12g004290, Sopen07g024650, Sopen12g024380, Sopen05g005700, Sopen07g009400, Sopen12g020880, Sopen07g029280, Sopen02g008060, Sopen06g006740, Sopen05g034220, Sopen07g003170, Sopen11g017280, Sopen05g029240, Sopen05g001410, Sopen03g013060, Sopen03g003270, Sopen04g001980, Sopen03g023600, Sopen11g014040, Sopen06g016080, Sopen11g028300, Sopen09g004120, Sopen04g002330, Sopen03g029340, Sopen06g019660,
Sopen03g026040, Sopen01g010860, Sopen01g032650, Sopen02g012340, Sopen12g026530, Sopen07g026290, Sopen06g012790, Sopen05g031500, Sopen11g021270, Sopen03g012020, Sopen03g024310, Sopen07g007360, Sopen01g030130, Sopen02g009820, Sopen12g006830, Sopen04g002570, Sopen11g013380, Sopen12g009240, Sopen04g036610, Sopen01g017830, Sopen04g029010, Sopen01g040830, Sopen03g008660, Sopen07g020210, Sopen09g007930
